Organism: Manihot esculenta
Source: MapMan bin assignment (MapMan store resource 540)

Genes assigned to this bin (4):
- LOC110612963 (transcription factor TCP20)
- LOC110626762 (transcription factor TCP20)
- LOC110627392 (transcription factor TCP20)
- LOC110629440 (transcription factor TCP20)

MapMan bin: Multi-process regulation > circadian clock system > morning element regulation > activation factor (TCP20)
Identifier: 27.1.5.2
Parent bin: Multi-process regulation > circadian clock system > morning element regulation
